Organism: Peribacillus muralis. Proteins placed by automatic annotation (unreviewed entries).

Sub-pathway: L-serine from 3-phospho-D-glycerate
Step 1 of 3: phosphoglycerate dehydrogenase (EC 1.1.1.95); 2-oxoglutarate reductase (EC 1.1.1.399). Genes: ABE28_014460 (A0A1B3XQS8), ABE28_018905 (A0A1B3XTA0)
  (2R)-3-phosphoglycerate + NAD(+) = 3-phosphooxypyruvate + NADH + H(+) [RHEA:12641]
  (R)-2-hydroxyglutarate + NAD(+) = 2-oxoglutarate + NADH + H(+) [RHEA:49612]
Step 2 of 3: phosphoserine transaminase (EC 2.6.1.52). Genes: serC (ABE28_005745, A0A1B3XKU6)
  O-phospho-L-serine + 2-oxoglutarate = 3-phosphooxypyruvate + L-glutamate [RHEA:14329]
  4-(phosphooxy)-L-threonine + 2-oxoglutarate = (R)-3-hydroxy-2-oxo-4-phosphooxybutanoate + L-glutamate [RHEA:16573]

Pathway: L-serine biosynthesis (amino-acid biosynthesis) in Peribacillus muralis.
